Organism: Setaria viridis
Source: MapMan bin assignment (PLAZA 5.0)

P-coumarate:CoA ligase (5):
LOC117834046, LOC117852348, LOC117859793, LOC117859839, LOC117860009

MapMan bin: Coenzyme metabolism > prenylquinone biosynthesis > 4-hydroxybenzoate biosynthesis
Identifier: 7.8.1
Parent bin: Coenzyme metabolism > prenylquinone biosynthesis
Child terms with annotated genes: Coenzyme metabolism > prenylquinone biosynthesis > 4-hydroxybenzoate biosynthesis > p-coumarate:CoA ligase (4CL) (5)
